Glycerol degradation via glycerol kinase pathway in Streptomyces viridochromogenes DSM 40736

Class: Polyol metabolism. Proteins placed by automatic annotation (unreviewed entries).

Sub-pathway: sn-glycerol 3-phosphate from glycerol
Step 1 of 1: glycerol kinase (EC 2.7.1.30). Genes: glpK (SSQG_01541, D9WYC9), glpK (SSQG_01270, D9XI36)
  glycerol + ATP = sn-glycerol 3-phosphate + ADP + H(+) [RHEA:21644]
